Organism: Nocardia ignorata. Proteins placed by automatic annotation (unreviewed entries).

Sub-pathway: N-formimidoyl-L-glutamate from L-histidine
Step 1 of 3: histidine ammonia-lyase (EC 4.3.1.3). Genes: DFR75_101233 (A0A4R6PQR8)
  L-histidine = trans-urocanate + NH4(+) [RHEA:21232]
Step 2 of 3: urocanate hydratase (EC 4.2.1.49). Genes: hutU (DFR75_101232, A0A4R6PRC4)
  4-imidazolone-5-propanoate = trans-urocanate + H2O [RHEA:13101]
Step 3 of 3: imidazolonepropionase (EC 3.5.2.7). Genes: hutI (DFR75_101236, A0A4R6PR68)
  4-imidazolone-5-propanoate + H2O = N-formimidoyl-L-glutamate [RHEA:23660]

Sub-pathway: L-glutamate from N-formimidoyl-L-glutamate (hydrolase route)
Step 1 of 1: formimidoylglutamase (EC 3.5.3.8). Genes: hutG (DFR75_101237, A0A4V3CQ73)
  N-formimidoyl-L-glutamate + H2O = formamide + L-glutamate [RHEA:22492]

Pathway: L-histidine degradation into L-glutamate (amino-acid degradation) in Nocardia ignorata.
